Organism: Erysipelothrix rhusiopathiae ATCC 19414. Proteins placed by automatic annotation (unreviewed entries).

Sub-pathway: D-glyceraldehyde 3-phosphate and glycerone phosphate from D-tagatose 6-phosphate
Step 1 of 2: tagatose-6-phosphate kinase (EC 2.7.1.144). Genes: pfkB (HMPREF0357_10667, E7FX44)
  D-tagatofuranose 6-phosphate + ATP = D-tagatofuranose 1,6-bisphosphate + ADP + H(+) [RHEA:12420]

Pathway: D-tagatose 6-phosphate degradation (carbohydrate metabolism) in Erysipelothrix rhusiopathiae ATCC 19414.
